Heme O biosynthesis in Cellulomonas gilvus ATCC 13127

Class: Porphyrin-containing compound metabolism. Proteins placed by automatic annotation (unreviewed entries).

Sub-pathway: heme O from protoheme
Step 1 of 1: heme o synthase (EC 2.5.1.141). Genes: ctaB (Celgi_1652, F8A5K8)
  heme b + (2E,6E)-farnesyl diphosphate + H2O = Fe(II)-heme o + diphosphate [RHEA:28070]
